Pathway: Starch and sucrose metabolism - Candidatus Endoriftia persephonae
KEGG pathway eps00500
Organism: Candidatus Endoriftia persephonae (Prokaryotes > Bacteria > other Gammaproteobacteria > Endoriftia)
Derived from the reference map by orthology, which does not show that the pathway is active here.
Only part of this genome's gene assignments is listed here.
Class: Metabolism > Carbohydrate metabolism

[Glycogen biosynthesis, glucose-1P => glycogen/starch (module M00854, complete in this genome)]
(1) D-Glucose 1-phosphate => UDP-glucose. UTP + D-Glucose 1-phosphate <=> Diphosphate + UDP-glucose (R00289, EC 2.7.7.9). Catalysed by UTP--glucose-1-phosphate uridylyltransferase: galU (L0Y14_11185).
(2) UDP-glucose => Amylose. Reaction R00292.
(3) From the substrate of step 1: D-Glucose 1-phosphate => ADP-glucose. ATP + D-Glucose 1-phosphate <=> Diphosphate + ADP-glucose (R00948, EC 2.7.7.27). Catalysed by glucose-1-phosphate adenylyltransferase: glgC (L0Y14_11135).
(4) ADP-glucose => Amylose. ADP-glucose + Amylose <=> ADP + Amylose (R02421, EC 2.4.1.21). Catalysed by starch synthase: glgA (L0Y14_11150).
(5) Amylose <=> Starch (R02110, EC 2.4.1.18). Catalysed by 1,4-alpha-glucan branching enzyme: glgB (L0Y14_11140).

[Glycogen degradation, glycogen => glucose-6P (module M00855, partly present)]
(1) Starch => D-Glucose 1-phosphate. Starch + Orthophosphate <=> Amylose + D-Glucose 1-phosphate (R02111, EC 2.4.1.1). Catalysed by glycogen phosphorylase: L0Y14_15220; 4-alpha-glucanotransferase: malQ (L0Y14_11125).
(2) D-Glucose 1-phosphate <=> D-Glucose 6-phosphate (R08639, EC 5.4.2.2). Catalysed by phosphoglucomutase: L0Y14_12605.

[Further reactions]
- Starch => Maltodextrin. Starch + n H2O <=> (n+1) Maltodextrin (R11261, EC 3.2.1.68). Catalysed by isoamylase: glgX (L0Y14_10885).
- D-Glucose => D-Glucose 6-phosphate. ATP + D-Glucose <=> ADP + D-Glucose 6-phosphate (R00299, EC 2.7.1.2). Catalysed by glucokinase: glk (L0Y14_16195).
- D-Glucose 6-phosphate <=> D-Fructose 6-phosphate (R00771, EC 5.3.1.9). Catalysed by glucose-6-phosphate isomerase: pgi (L0Y14_11145).
- Maltose => D-Glucose + Amylose. Amylose + n D-Glucose <=> n Maltose (R05196, EC 2.4.1.25). Catalysed by 4-alpha-glucanotransferase: malQ.
- UDP-glucose => Sucrose 6'-phosphate. UDP-glucose + D-Fructose 6-phosphate <=> UDP + Sucrose 6'-phosphate (R00766, EC 2.4.1.14). Catalysed by sucrose-phosphate synthase: L0Y14_07680.

[Modules complete in this genome]
- Glycogen biosynthesis, glucose-1P => glycogen/starch (M00854)
